Aminoacyl-tRNA synthetases in Marinithermus hydrothermalis DSM 14884

Genome GCF_000195335.1 (Deinococcota); 23 of 26 orthologous groups present.

- AlaS, Alanyl-tRNA synthetase (COG0013; EC 6.1.1.7): MARKY_RS03060 (WP_013703402.1, 896 aa)
  tRNA(Ala) + L-alanine + ATP = L-alanyl-tRNA(Ala) + AMP + diphosphate
- AsnS, Aspartyl/asparaginyl-tRNA synthetase (COG0017; EC 6.1.1.22): MARKY_RS06140 (WP_013704013.1, 439 aa), MARKY_RS06600 (WP_013704103.1, 426 aa)
  tRNA(Asn) + L-asparagine + ATP = L-asparaginyl-tRNA(Asn) + AMP + diphosphate + H(+)
- ArgS, Arginyl-tRNA synthetase (COG0018; EC 6.1.1.19): MARKY_RS03870 (WP_013703564.1, 608 aa)
  tRNA(Arg) + L-arginine + ATP = L-arginyl-tRNA(Arg) + AMP + diphosphate
- AspS, Aspartyl-tRNA synthetase (COG0173; EC 6.1.1.12): MARKY_RS06115 (WP_013704008.1, 586 aa)
  tRNA(Asp) + L-aspartate + ATP = L-aspartyl-tRNA(Asp) + AMP + diphosphate
- CysS, Cysteinyl-tRNA synthetase (COG0215; EC 6.1.1.16): MARKY_RS05780 (WP_013703943.1, 481 aa)
  tRNA(Cys) + L-cysteine + ATP = L-cysteinyl-tRNA(Cys) + AMP + diphosphate
- GatA, Asp-tRNAAsn/Glu-tRNAGln amidotransferase A subunit or related amidase (COG0154; EC 6.3.5.7): MARKY_RS01235 (WP_013703056.1, 483 aa), MARKY_RS04855 (WP_013703760.1, 478 aa)
  L-glutamyl-tRNA(Gln) + L-glutamine + ATP + H2O = L-glutaminyl-tRNA(Gln) + L-glutamate + ADP + phosphate + H(+)
- GatB, Asp-tRNAAsn/Glu-tRNAGln amidotransferase B subunit (COG0064): MARKY_RS11120 (WP_013704975.1, 471 aa)
- GatC, Asp-tRNAAsn/Glu-tRNAGln amidotransferase C subunit (COG0721): MARKY_RS06255 (WP_013704036.1, 95 aa)
- GlyS, Glycyl-tRNA synthetase beta subunit (COG0751; EC 6.1.1.14): MARKY_RS06935 (WP_013704162.1, 698 aa)
  tRNA(Gly) + glycine + ATP = glycyl-tRNA(Gly) + AMP + diphosphate
- GlyQ, Glycyl-tRNA synthetase alpha subunit (COG0752; EC 6.1.1.14): MARKY_RS06930 (WP_245526770.1, 280 aa)
  tRNA(Gly) + glycine + ATP = glycyl-tRNA(Gly) + AMP + diphosphate
- HisS, Histidyl-tRNA synthetase (COG0124; EC 6.1.1.21): MARKY_RS06110 (WP_013704007.1, 420 aa)
  tRNA(His) + L-histidine + ATP = L-histidyl-tRNA(His) + AMP + diphosphate + H(+)
- IleS, Isoleucyl-tRNA synthetase (COG0060; EC 6.1.1.5): MARKY_RS06170 (WP_013704019.1, 1051 aa)
  tRNA(Ile) + L-isoleucine + ATP = L-isoleucyl-tRNA(Ile) + AMP + diphosphate
- LeuS, Leucyl-tRNA synthetase (COG0495; EC 6.1.1.4): MARKY_RS09950 (WP_013704755.1, 875 aa)
  tRNA(Leu) + L-leucine + ATP = L-leucyl-tRNA(Leu) + AMP + diphosphate
- LysU, Lysyl-tRNA synthetase (class II) (COG1190; EC 6.1.1.6): MARKY_RS05545 (WP_013703897.1, 499 aa)
  tRNA(Lys) + L-lysine + ATP = L-lysyl-tRNA(Lys) + AMP + diphosphate
- MetG, Methionyl-tRNA synthetase (COG0143; EC 6.1.1.10): MARKY_RS05900 (WP_013703967.1, 632 aa)
  tRNA(Met) + L-methionine + ATP = L-methionyl-tRNA(Met) + AMP + diphosphate
- PheS, Phenylalanyl-tRNA synthetase alpha subunit (COG0016; EC 6.1.1.20): MARKY_RS08960 (WP_013704561.1, 337 aa)
  tRNA(Phe) + L-phenylalanine + ATP = L-phenylalanyl-tRNA(Phe) + AMP + diphosphate + H(+)
- PheT, Phenylalanyl-tRNA synthetase beta subunit (COG0072; EC 6.1.1.20): MARKY_RS08965 (WP_013704562.1, 779 aa)
  tRNA(Phe) + L-phenylalanine + ATP = L-phenylalanyl-tRNA(Phe) + AMP + diphosphate + H(+)
- ProS, Prolyl-tRNA synthetase (COG0442; EC 6.1.1.15): MARKY_RS10685 (WP_013704893.1, 477 aa)
  tRNA(Pro) + L-proline + ATP = L-prolyl-tRNA(Pro) + AMP + diphosphate
- SerS, Seryl-tRNA synthetase (COG0172; EC 6.1.1.11): MARKY_RS06260 (WP_013704037.1, 424 aa)
  (1) tRNA(Ser) + L-serine + ATP = L-seryl-tRNA(Ser) + AMP + diphosphate + H(+). (2) tRNA(Sec) + L-serine + ATP = L-seryl-tRNA(Sec) + AMP + diphosphate + H(+)
- TrpS, Tryptophanyl-tRNA synthetase (COG0180; EC 6.1.1.2): MARKY_RS05275 (WP_041657839.1, 330 aa)
  tRNA(Trp) + L-tryptophan + ATP = L-tryptophyl-tRNA(Trp) + AMP + diphosphate + H(+)
- TyrS, Tyrosyl-tRNA synthetase (COG0162; EC 6.1.1.1): MARKY_RS02360 (WP_013703264.1, 435 aa)
  tRNA(Tyr) + L-tyrosine + ATP = L-tyrosyl-tRNA(Tyr) + AMP + diphosphate + H(+)
- ThrS, Threonyl-tRNA synthetase (COG0441; EC 6.1.1.3): MARKY_RS07575 (WP_041657950.1, 646 aa)
  tRNA(Thr) + L-threonine + ATP = L-threonyl-tRNA(Thr) + AMP + diphosphate + H(+)
- ValS, Valyl-tRNA synthetase (COG0525; EC 6.1.1.9): MARKY_RS04380 (WP_013703664.1, 867 aa)
  tRNA(Val) + L-valine + ATP = L-valyl-tRNA(Val) + AMP + diphosphate
Not found in this genome: GRS1 (COG0423), LysS (COG1384), SepRS (COG2024)
